Organism: Chromobacterium violaceum. Proteins placed by automatic annotation (unreviewed entries).

Member: aconitate hydratase (EC 4.2.1.3); 2-methylisocitrate dehydratase (EC 4.2.1.99). Genes: CBW21_15330 (A0A1R0MFA5)
  citrate = D-threo-isocitrate [RHEA:10336]
  (2S,3R)-3-hydroxybutane-1,2,3-tricarboxylate = 2-methyl-cis-aconitate + H2O [RHEA:17941]
Member: methylisocitrate lyase (EC 4.1.3.30). Genes: prpB (CBW21_13850, A0A1R0MY53)
  (2S,3R)-3-hydroxybutane-1,2,3-tricarboxylate = pyruvate + succinate [RHEA:16809]

Pathway: propanoate degradation (organic acid metabolism) in Chromobacterium violaceum.
